Organism: Buttiauxella izardii. Proteins placed by automatic annotation (unreviewed entries).

Member: L-fucose mutarotase (EC 5.1.3.29); D-ribose pyranase (EC 5.4.99.62). Genes: fucU (D6029_01515, A0A3A5JXS4)
  alpha-L-fucose = beta-L-fucose [RHEA:25580]
  beta-D-ribopyranose = beta-D-ribofuranose [RHEA:25432]

Pathway: L-fucose metabolism (carbohydrate metabolism) in Buttiauxella izardii.
